Glycine biosynthesis in Ehrlichia muris AS145

Class: Amino-acid biosynthesis. Proteins placed by automatic annotation (unreviewed entries).

Sub-pathway: glycine from L-serine
Step 1 of 1: glycine hydroxymethyltransferase (EC 2.1.2.1). Genes: glyA (EMUR_03630, V9R6L6)
  (6R)-5,10-methylene-5,6,7,8-tetrahydrofolate + glycine + H2O = (6S)-5,6,7,8-tetrahydrofolate + L-serine [RHEA:15481]
